DNA replication in Rathayibacter caricis DSM 15933

Class: Genetic information processing. Proteins placed by automatic annotation (unreviewed entries).

Member: ribonucleoside-diphosphate reductase (EC 1.17.4.1). Genes: C1I63_17965 (A0A2T4UY85), nrdF (C1I63_17960, A0A2T4UY95)
  a 2'-deoxyribonucleoside 5'-diphosphate + [thioredoxin]-disulfide + H2O = a ribonucleoside 5'-diphosphate + [thioredoxin]-dithiol [RHEA:23252]
